MapMan bin: Lipid metabolism > fatty acid biosynthesis > acetyl-CoA generation > plastidial pyruvate dehydrogenase complex > dihydrolipoamide dehydrogenase component E3
Species: Cenchrus purpureus
Database: MapMan bin assignment (PLAZA 5.0)
Identifier: 5.1.2.2.3
Parent bin: Lipid metabolism > fatty acid biosynthesis > acetyl-CoA generation > plastidial pyruvate dehydrogenase complex

Genes assigned to this bin (2):
- GWHGAORA039237
- GWHGAORA064494
